# Selenocompound metabolism - Congregicoccus parvus
KEGG pathway oba00450
Organism: Congregicoccus parvus (Prokaryotes > Bacteria > Verrucomicrobiota > Congregicoccus)
The steps and any description are KEGG's general ones. This genome's genes are matched to them by orthology.
Only part of this genome's gene assignments is listed here.
Class: Metabolism > Metabolism of other amino acids

[Reactions]
* Selenate => Adenylyl selenate. ATP + Selenate <=> Diphosphate + Adenylyl selenate (R04929, EC 2.7.7.4). Catalysed by sulfate adenylyltransferase subunit 2: cysD (ASA1KI_25750).
* L-Selenomethionine => Selenomethionyl-tRNA(Met). ATP + L-Selenomethionine + tRNA(Met) <=> AMP + Diphosphate + Selenomethionyl-tRNA(Met) (R04773, EC 6.1.1.10). Catalysed by methionyl-tRNA synthetase: metG (ASA1KI_30290).
